Ribosome 50S subunit in Thermodesulfobium narugense DSM 14796

Genome GCF_000212395.1 (Clostridia); 31 of 33 orthologous groups present.

- RplA, Ribosomal protein L1 (COG0081): THENA_RS02810 (WP_013755921.1, 239 aa)
- RplB, Ribosomal protein L2 (COG0090): THENA_RS02560 (WP_013755875.1, 276 aa)
- RplC, Ribosomal protein L3 (COG0087): THENA_RS02545 (WP_013755872.1, 208 aa)
- RplD, Ribosomal protein L4 (COG0088): THENA_RS02550 (WP_013755873.1, 203 aa)
- RplE, Ribosomal protein L5 (COG0094): THENA_RS02605 (WP_013755884.1, 181 aa)
- RplF, Ribosomal protein L6P/L9E (COG0097): THENA_RS02620 (WP_013755887.1, 180 aa)
- RplI, Ribosomal protein L9 (COG0359): THENA_RS01370 (WP_013755649.1, 152 aa)
- RplJ, Ribosomal protein L10 (COG0244): THENA_RS02815 (WP_013755922.1, 177 aa)
- RplK, Ribosomal protein L11 (COG0080): THENA_RS02805 (WP_013755920.1, 148 aa)
- RplL, Ribosomal protein L7/L12 (COG0222): THENA_RS02820 (WP_041438292.1, 126 aa)
- RplM, Ribosomal protein L13 (COG0102): THENA_RS02690 (WP_013755901.1, 144 aa)
- RplN, Ribosomal protein L14 (COG0093): THENA_RS02595 (WP_013755882.1, 122 aa)
- RplO, Ribosomal protein L15 (COG0200): THENA_RS02635 (WP_041438277.1, 148 aa)
- RplP, Ribosomal protein L16/L10AE (COG0197): THENA_RS02580 (WP_013755879.1, 142 aa)
- RplQ, Ribosomal protein L17 (COG0203): THENA_RS02680 (WP_013755899.1, 117 aa)
- RplR, Ribosomal protein L18 (COG0256): THENA_RS02625 (WP_013755888.1, 121 aa)
- RplS, Ribosomal protein L19 (COG0335): THENA_RS05015 (WP_013756336.1, 116 aa)
- RplT, Ribosomal protein L20 (COG0292): THENA_RS01435 (WP_013755662.1, 115 aa)
- RplU, Ribosomal protein L21 (COG0261): THENA_RS09710 (WP_013756701.1, 95 aa)
- RplV, Ribosomal protein L22 (COG0091): THENA_RS02570 (WP_013755877.1, 119 aa)
- RplW, Ribosomal protein L23 (COG0089): THENA_RS02555 (WP_013755874.1, 97 aa)
- RplX, Ribosomal protein L24 (COG0198): THENA_RS02600 (WP_013755883.1, 112 aa)
- RpmA, Ribosomal protein L27 (COG0211): THENA_RS06980 (WP_013756700.1, 83 aa)
- RpmB, Ribosomal protein L28 (COG0227): THENA_RS06765 (WP_013756658.1, 62 aa)
- RpmC, Ribosomal protein L29 (COG0255): THENA_RS02585 (WP_013755880.1, 71 aa)
- RpmE, Ribosomal protein L31 (COG0254): THENA_RS07805 (WP_013756860.1, 74 aa)
- RpmF, Ribosomal protein L32 (COG0333): THENA_RS07365 (WP_013756774.1, 65 aa)
- RpmG, Ribosomal protein L33 (COG0267): THENA_RS02785 (WP_013755917.1, 57 aa)
- RpmH, Ribosomal protein L34 (COG0230): THENA_RS09445 (WP_013757180.1, 47 aa)
- RpmI, Ribosomal protein L35 (COG0291): THENA_RS01430 (WP_013755661.1, 68 aa)
- RpmJ, Ribosomal protein L36 (COG0257): THENA_RS02655 (WP_013755894.1, 37 aa)
Not found in this genome: RplY (COG1825), RpmD (COG1841)
